One subsystem of 9627 (GEMsforTrophicLevels), a genome-scale metabolic model of Vulpes vulpes: 242 reactions.

1. Metabolism (Formation/Degradation) of AlaArgCys
   2 H2O + Alanyl-Arginyl-Cysteine <=> alanine + arginine + cysteine  (cytosol)

2. Metabolism (Formation/Degradation) of AlaArgGly
   2 H2O + Alanyl-Arginyl-Glycine <=> alanine + arginine + glycine  (cytosol)

3. Metabolism (Formation/Degradation) of AlaAsnLeu
   2 H2O + Alanyl-Asparaginyl-Leucine <=> alanine + asparagine + leucine  (cytosol)

4. Metabolism (Formation/Degradation) of AlaGlyLys
   2 H2O + Alanyl-Glycyl-Lysine <=> alanine + glycine + lysine  (cytosol)

5. Metabolism (Formation/Degradation) of AlaHisAla
   2 H2O + Alanyl-Histidyl-Alanine <=> 2 alanine + histidine  (cytosol)

6. Metabolism (Formation/Degradation) of AlaLysThr
   2 H2O + Alanyl-Lysine-Threonine <=> alanine + lysine + threonine  (cytosol)

7. Metabolism (Formation/Degradation) of ArgAlaPhe
   2 H2O + Arginyl-Alanine-Phenylalanine <=> alanine + arginine + phenylalanine  (cytosol)

8. Metabolism (Formation/Degradation) of ArgAlaThr
   2 H2O + Arginyl-Alanyl-Threonine <=> alanine + arginine + threonine  (cytosol)

9. Metabolism (Formation/Degradation) of AspAlaArg
   2 H2O + Asparaginyl-Alanyl-Arginine <=> alanine + arginine + aspartate  (cytosol)

10. Metabolism (Formation/Degradation) of GluTrpAla
   2 H2O + Glutamyl-Tryptophanyl-Alanine <=> alanine + glutamate + tryptophan  (cytosol)

11. Metabolism (Formation/Degradation) of HisGlnAla
   2 H2O + Histidyl-Glutaminyl-Alanine <=> alanine + glutamine + histidine  (cytosol)

12. Metabolism (Formation/Degradation) of HisLysAla
   2 H2O + Histidyl-Lysyl-Alanine <=> alanine + histidine + lysine  (cytosol)

13. Metabolism (Formation/Degradation) of LeuAlaArg
   2 H2O + Leucyl-Alanyl-Arginine <=> alanine + arginine + leucine  (cytosol)

14. Metabolism (Formation/Degradation) of PheLysAla
   2 H2O + Phenylalanyl-Lysyl-Alanine <=> alanine + lysine + phenylalanine  (cytosol)

15. Metabolism (Formation/Degradation) of SerArgAla
   2 H2O + Seryl-Arginyl-Alanine <=> alanine + arginine + serine  (cytosol)

16. Metabolism (Formation/Degradation) of TrpAlaPro
   2 H2O + Tryptophanyl-Alanyl-Proline <=> alanine + proline + tryptophan  (cytosol)

17. Metabolism (Formation/Degradation) of TrpArgAla
   2 H2O + Tryptophanyl-Arginyl-Alanine <=> alanine + arginine + tryptophan  (cytosol)

18. Metabolism (Formation/Degradation) of TyrAla
   H2O + Tyrosyl-Alanine <=> alanine + tyrosine  (cytosol)

19. Metabolism (Formation/Degradation) of TyrAlaPhe
   2 H2O + Tyrosyl-Alaninyl-Phenylalanine <=> alanine + phenylalanine + tyrosine  (cytosol)

20. Metabolism (Formation/Degradation) of ArgLeuPhe
   2 H2O + Arginyl-Leucyl-Phenylalanine <=> arginine + leucine + phenylalanine  (cytosol)

21. Metabolism (Formation/Degradation) of ArgAlaAla
   arginine + D-alanyl-D-alanine <=> H2O + Arginyl-Alanyl-Alanine  (cytosol)

22. Metabolism (Formation/Degradation) of ArgArg
   H2O + Arginyl-Arginine <=> 2 arginine  (cytosol)

23. Metabolism (Formation/Degradation) of ArgArgLys
   2 H2O + Arginyl-Arginyl-Lysine <=> 2 arginine + lysine  (cytosol)

24. Metabolism (Formation/Degradation) of ArgArgMet
   2 H2O + Arginyl-Arginyl-Metheonine <=> 2 arginine + methionine  (cytosol)

25. Metabolism (Formation/Degradation) of ArgCysGly
   2 H2O + Arginyl-Cystinyl-Glycine <=> arginine + cysteine + glycine  (cytosol)

26. Metabolism (Formation/Degradation) of ArgCysSer
   2 H2O + Arginyl-Cystinyl-Serine <=> arginine + cysteine + serine  (cytosol)

27. Metabolism (Formation/Degradation) of ArgGluGlu
   2 H2O + Arginyl-Glutamyl-Glutamate <=> arginine + 2 glutamate  (cytosol)

28. Metabolism (Formation/Degradation) of ArgGluPro
   2 H2O + Arginyl-Glutamyl-Proline <=> arginine + glutamate + proline  (cytosol)

29. Metabolism (Formation/Degradation) of ArgGlyGly
   arginine + Glycyl-Glycine <=> H2O + Arginyl-Glycyl-Glycine  (cytosol)

30. Metabolism (Formation/Degradation) of ArgHisThr
   2 H2O + Arginyl-Histidyl-Threonine <=> arginine + histidine + threonine  (cytosol)

31. Metabolism (Formation/Degradation) of ArgLysAsp
   2 H2O + Arginyl-Lysyl-Aspartate <=> arginine + aspartate + lysine  (cytosol)

32. Metabolism (Formation/Degradation) of ArgPheArg
   2 H2O + Arginyl-Phenylalanine-Arginine <=> 2 arginine + phenylalanine  (cytosol)

33. Metabolism (Formation/Degradation) of ArgProMet
   2 H2O + Arginyl-Prolyl-Methionine <=> arginine + methionine + proline  (cytosol)

34. Metabolism (Formation/Degradation) of ArgProThr
   2 H2O + Arginyl-Prolyl-Threonine <=> arginine + proline + threonine  (cytosol)

35. Metabolism (Formation/Degradation) of ArgSerSer
   2 H2O + Arginyl-Seryl-Serine <=> arginine + 2 serine  (cytosol)

36. Metabolism (Formation/Degradation) of ArgtyrVal
   2 H2O + Argtyrval <=> arginine + tyrosine + valine  (cytosol)

37. Metabolism (Formation/Degradation) of ArgValCys
   2 H2O + Arginyl-Valyl-Cysteine <=> arginine + cysteine + valine  (cytosol)

38. Metabolism (Formation/Degradation) of ArgValTrp
   2 H2O + Arginyl-Valyl-Tryptophan <=> arginine + tryptophan + valine  (cytosol)

39. Metabolism (Formation/Degradation) of AsnAsnArg
   2 H2O + Asparaginyl-Asparaginyl-Arginine <=> arginine + 2 asparagine  (cytosol)

40. Metabolism (Formation/Degradation) of GluArgLeu
   2 H2O + Glutaminyl-Arginyl-Leucine <=> arginine + glutamate + leucine  (cytosol)

41. Metabolism (Formation/Degradation) of HisArgCys
   2 H2O + Histidyl-Arginyl-Cysteine <=> arginine + cysteine + histidine  (cytosol)

42. Metabolism (Formation/Degradation) of HisArgSer
   2 H2O + Histidyl-Arginyl-Serine <=> arginine + histidine + serine  (cytosol)

43. Metabolism (Formation/Degradation) of HisPheArg
   2 H2O + Histidyl-Phenylalanyl-Arginine <=> arginine + histidine + phenylalanine  (cytosol)

44. Metabolism (Formation/Degradation) of IleArgIle
   2 H2O + Isoleucyl-Arginyl-Isoleucine <=> arginine + 2 isoleucine  (cytosol)

45. Metabolism (Formation/Degradation) of IleGlyArg
   2 H2O + Isolecyl-Glycyl-Arginine <=> arginine + glycine + isoleucine  (cytosol)

46. Metabolism (Formation/Degradation) of IleSerArg
   2 H2O + Isolecyl-Seryl-Arginine <=> arginine + isoleucine + serine  (cytosol)

47. Metabolism (Formation/Degradation) of LeuProArg
   2 H2O + Leucyl-Prolyl-Arginine <=> arginine + leucine + proline  (cytosol)

48. Metabolism (Formation/Degradation) of LeuTrpArg
   2 H2O + Leucyl-Tryptophanyl-Arginine <=> arginine + leucine + tryptophan  (cytosol)

49. Metabolism (Formation/Degradation) of LysArgLeu
   H+ + 2 H2O + Lysyl-Arginyl-Leucine <=> arginine + leucine + lysine  (cytosol)

50. Metabolism (Formation/Degradation) of LysTrpArg
   2 H2O + Lysyl-Tryptophanyl-Arginine <=> arginine + lysine + tryptophan  (cytosol)

51. Metabolism (Formation/Degradation) of MetArgLeu
   2 H2O + Methionyl-Arginyl-Leucine <=> arginine + leucine + methionine  (cytosol)

52. Metabolism (Formation/Degradation) of MetGlyArg
   2 H2O + Methionyl-Glycyl-Arginine <=> arginine + glycine + methionine  (cytosol)

53. Metabolism (Formation/Degradation) of MetPheArg
   2 H2O + Methionyl-Phenylalanyl-Arginine <=> arginine + methionine + phenylalanine  (cytosol)

54. Metabolism (Formation/Degradation) of PheProArg
   2 H2O + Phenylalanyl-Prolyl-Arginine <=> arginine + phenylalanine + proline  (cytosol)

55. Metabolism (Formation/Degradation) of ProArgAsp
   2 H2O + Prolyl-Arginyl-Aspartate <=> arginine + aspartate + proline  (cytosol)

56. Metabolism (Formation/Degradation) of ProArgCys
   2 H2O + Prolyl-Arginyl-Cysteine <=> arginine + cysteine + proline  (cytosol)

57. Metabolism (Formation/Degradation) of ProLeuArg
   2 H2O + Prolyl-Leucyl-Arginine <=> arginine + leucine + proline  (cytosol)

58. Metabolism (Formation/Degradation) of ProProArg
   2 H2O + Prolyl-Prolyl-Arginine <=> arginine + 2 proline  (cytosol)

59. Metabolism (Formation/Degradation) of SerArgTrp
   2 H2O + Seryl-Arginyl-Tryptophan <=> arginine + serine + tryptophan  (cytosol)

60. Metabolism (Formation/Degradation) of SerCysArg
   2 H2O + Seryl-Cysteinyl-Arginine <=> arginine + cysteine + serine  (cytosol)

61. Metabolism (Formation/Degradation) of ThrArgtyr
   2 H2O + Threonyl-Arginyl-Tyrosine <=> arginine + threonine + tyrosine  (cytosol)

62. Metabolism (Formation/Degradation) of ThrIleArg
   2 H2O + Threonyl-Isoleucyl-Arginine <=> arginine + isoleucine + threonine  (cytosol)

63. Metabolism (Formation/Degradation) of ThrMetArg
   2 H2O + Threonyl-Methionyl-Arginine <=> arginine + methionine + threonine  (cytosol)

64. Metabolism (Formation/Degradation) of ThrPheArg
   2 H2O + Threonyl-Phenylalanyl-Arginine <=> arginine + phenylalanine + threonine  (cytosol)

65. Metabolism (Formation/Degradation) of ThrSerArg
   2 H2O + Threonyl-Seryl-Arginine <=> arginine + serine + threonine  (cytosol)

66. Metabolism (Formation/Degradation) of ThrThrArg
   2 H2O + Threonyl-Threonyl-Arginine <=> arginine + 2 threonine  (cytosol)

67. Metabolism (Formation/Degradation) of TrpMetArg
   2 H2O + Tryptophanyl-Methionyl-Arginine <=> arginine + methionine + tryptophan  (cytosol)

68. Metabolism (Formation/Degradation) of TyrArgGlu
   2 H2O + Tyrosyl-Arginyl-Glutamate <=> arginine + glutamate + tyrosine  (cytosol)

69. Metabolism (Formation/Degradation) of TyrArgSer
   2 H2O + Tyrosyl-Arginyl-Serine <=> arginine + serine + tyrosine  (cytosol)

70. Metabolism (Formation/Degradation) of TyrAspArg
   2 H2O + Tyrosyl-Aspartyl-Arginine <=> arginine + aspartate + tyrosine  (cytosol)

71. Metabolism (Formation/Degradation) of TyrLeuArg
   2 H2O + Tyrosyl-Leucyl-Arginine <=> arginine + leucine + tyrosine  (cytosol)

72. Metabolism (Formation/Degradation) of ValArgGly
   2 H2O + Valyl-Arginyl-Glycine <=> arginine + glycine + valine  (cytosol)

73. Metabolism (Formation/Degradation) of ValPheArg
   2 H2O + Valyl-Phenylalanyl-Arginine <=> arginine + phenylalanine + valine  (cytosol)

74. Metabolism (Formation/Degradation) of ValSerArg
   2 H2O + Valyl-Seryl-Arginine <=> arginine + serine + valine  (cytosol)

75. Metabolism (Formation/Degradation) of CysSerMet
   2 H2O + Cystyl-Seryl-Methionine <=> cysteine + methionine + serine  (cytosol)

76. Metabolism (Formation/Degradation) of AsnCysCys
   2 H2O + Asparaginyl-Cysteinyl-Cysteine <=> asparagine + 2 cysteine  (cytosol)

77. Metabolism (Formation/Degradation) of AsnMetPro
   2 H2O + Asparaginyl-Methionyl-Proline <=> asparagine + methionine + proline  (cytosol)

78. Metabolism (Formation/Degradation) of AsnPheAsp
   2 H2O + Asparaginyl-Phenylalanyl-Aspartate <=> asparagine + aspartate + phenylalanine  (cytosol)

79. Metabolism (Formation/Degradation) of AsnPheCys
   2 H2O + Asparaginyl-Phenylalanyl-Cysteine <=> asparagine + cysteine + phenylalanine  (cytosol)

80. Metabolism (Formation/Degradation) of AsntyrGly
   2 H2O + Asparaginyl-Tyrosyl-Glycine <=> asparagine + glycine + tyrosine  (cytosol)

81. Metabolism (Formation/Degradation) of AsntyrPhe
   2 H2O + Asparaginyl-Tyrosyl-Phenylalanine <=> asparagine + phenylalanine + tyrosine  (cytosol)

82. Metabolism (Formation/Degradation) of AsntyrThr
   2 H2O + Asparaginyl-Tyrosyl-Threonine <=> asparagine + threonine + tyrosine  (cytosol)

83. Metabolism (Formation/Degradation) of AspAsnGlu
   2 H2O + Aspartyl-Asparaginyl-Glutamate <=> asparagine + aspartate + glutamate  (cytosol)

84. Metabolism (Formation/Degradation) of AspValAsn
   2 H2O + Aspartyl-Valyl-Asparagine <=> asparagine + aspartate + valine  (cytosol)

85. Metabolism (Formation/Degradation) of CysAsnMet
   2 H2O + Cystyl-Asparaginyl-Methionine <=> asparagine + cysteine + methionine  (cytosol)

86. Metabolism (Formation/Degradation) of CystyrAsn
   2 H2O + Cystyl-Tyrosyl-Asparagine <=> asparagine + cysteine + tyrosine  (cytosol)

87. Metabolism (Formation/Degradation) of GlnAsnGln
   2 H2O + Glutaminyl-Asparaginyl-Glutamine <=> asparagine + 2 glutamine  (cytosol)

88. Metabolism (Formation/Degradation) of GluAsnLeu
   2 H2O + Glutaminyl-Asparaginyl-Leucine <=> asparagine + glutamate + leucine  (cytosol)

89. Metabolism (Formation/Degradation) of GlyHisAsn
   2 H2O + Glycyl-Histidyl-Asparagine <=> asparagine + glycine + histidine  (cytosol)

90. Metabolism (Formation/Degradation) of IleAsnHis
   2 H2O + Isoleucyl-Asparaginyl-Histidine <=> asparagine + histidine + isoleucine  (cytosol)

91. Metabolism (Formation/Degradation) of LeuAsnAsp
   2 H2O + Leucyl-Asparaginyl-Aspartate <=> asparagine + aspartate + leucine  (cytosol)

92. Metabolism (Formation/Degradation) of MetAsntyr
   2 H2O + Methionyl-Asparaginyl-Tyrosine <=> asparagine + methionine + tyrosine  (cytosol)

93. Metabolism (Formation/Degradation) of PheAsnMet
   2 H2O + Phenylalanyl-Asparaginyl-Methionine <=> asparagine + methionine + phenylalanine  (cytosol)

94. Metabolism (Formation/Degradation) of PhePheAsn
   2 H2O + Phenylalanyl-Phenylalaninyl-Asparagine <=> asparagine + 2 phenylalanine  (cytosol)

95. Metabolism (Formation/Degradation) of ProAsnCys
   2 H2O + Prolyl-Asparaginyl-Cysteine <=> asparagine + cysteine + proline  (cytosol)

96. Metabolism (Formation/Degradation) of ThrAsntyr
   2 H2O + Threonyl-Asparaginyl-Tyrosine <=> asparagine + threonine + tyrosine  (cytosol)

97. Metabolism (Formation/Degradation) of ValHisAsn
   2 H2O + Valyl-Histidyl-Asparagine <=> asparagine + histidine + valine  (cytosol)

98. Metabolism (Formation/Degradation) of AspHisCys
   2 H2O + Aspartyl-Histidyl-Cysteine <=> aspartate + cysteine + histidine  (cytosol)

99. Metabolism (Formation/Degradation) of AspGlu
   H2O + Aspartyl-Glutamate <=> aspartate + glutamate  (cytosol)

100. Metabolism (Formation/Degradation) of AspGluPro
   2 H2O + Aspartyl-Glutamyl-Proline <=> aspartate + glutamate + proline  (cytosol)

101. Metabolism (Formation/Degradation) of AspGluTrp
   2 H2O + Aspartyl-Glutamyl-Tryptophan <=> aspartate + glutamate + tryptophan  (cytosol)

102. Metabolism (Formation/Degradation) of AspHisPro
   2 H2O + Aspartyl-Histidyl-Proline <=> aspartate + histidine + proline  (cytosol)

103. Metabolism (Formation/Degradation) of AspLysGlu
   2 H2O + Aspartyl-Lysyl-Glutamate <=> aspartate + glutamate + lysine  (cytosol)

104. Metabolism (Formation/Degradation) of AspLysHis
   2 H2O + Aspartyl-Lysyl-Histidine <=> aspartate + histidine + lysine  (cytosol)

105. Metabolism (Formation/Degradation) of AspMetAsp
   2 H2O + Aspartyl-Methionyl-Aspartate <=> 2 aspartate + methionine  (cytosol)

106. Metabolism (Formation/Degradation) of AspProLys
   2 H2O + Aspartyl-Prolyl-Lysine <=> aspartate + lysine + proline  (cytosol)

107. Metabolism (Formation/Degradation) of CysAspPhe
   2 H2O + Cystyl-Aspartyl-Phenylalanine <=> aspartate + cysteine + phenylalanine  (cytosol)

108. Metabolism (Formation/Degradation) of HisAsp
   H2O + Histidyl-Aspartate <=> aspartate + histidine  (cytosol)

109. Metabolism (Formation/Degradation) of IleAsp
   H2O + Isolecyl-Aspartate <=> aspartate + isoleucine  (cytosol)

110. Metabolism (Formation/Degradation) of LeuAspLys
   2 H2O + Leucyl-Aspartyl-Lysine <=> aspartate + leucine + lysine  (cytosol)

111. Metabolism (Formation/Degradation) of PheAsp
   H2O + Phenylalanyl-Aspartate <=> aspartate + phenylalanine  (cytosol)

112. Metabolism (Formation/Degradation) of PheLeuAsp
   2 H2O + Phenylalanyl-Leucyl-Aspartate <=> aspartate + leucine + phenylalanine  (cytosol)

113. Metabolism (Formation/Degradation) of TrpAspAsp
   2 H2O + Tryptophanyl-Aspartyl-Aspartate <=> 2 aspartate + tryptophan  (cytosol)

114. Metabolism (Formation/Degradation) of TrpValAsp
   2 H2O + Tryptophanyl-Valyl-Aspartate <=> aspartate + tryptophan + valine  (cytosol)

115. Metabolism (Formation/Degradation) of TrpGlyAsp
   2 H2O + Tryptophanyl-Glycyl-Aspartate <=> aspartate + glycine + tryptophan  (cytosol)

116. Metabolism (Formation/Degradation) of GlyHisLys
   2 H2O + Glycyl-Histidyl-Lysine <=> glycine + histidine + lysine  (cytosol)

117. Metabolism (Formation/Degradation) of GlyLysCys
   2 H2O + Glycyl-Lysyl-Cysteine <=> cysteine + glycine + lysine  (cytosol)

118. Metabolism (Formation/Degradation) of CysCys
   H2O + Cystyl-Cysteine <=> 2 cysteine  (cytosol)

119. Metabolism (Formation/Degradation) of CysGlnMet
   2 H2O + Cystyl-Glutaminyl-Methionine <=> cysteine + glutamine + methionine  (cytosol)

120. Metabolism (Formation/Degradation) of CysGluHis
   2 H2O + Cystyl-Glutamyl-Histidine <=> cysteine + glutamate + histidine  (cytosol)

121. Metabolism (Formation/Degradation) of CysGluTrp
   2 H2O + Cystyl-Glutamyl-Tryptophan <=> cysteine + glutamate + tryptophan  (cytosol)

122. Metabolism (Formation/Degradation) of CysLeuThr
   2 H2O + Cystyl-Leucyl-Threonine <=> cysteine + leucine + threonine  (cytosol)

123. Metabolism (Formation/Degradation) of HisCysCys
   2 H2O + Histidyl-Cystyl-Cysteine <=> 2 cysteine + histidine  (cytosol)

124. Metabolism (Formation/Degradation) of LysCysHis
   2 H2O + Lysyl-Cysteinyl-Histidine <=> cysteine + histidine + lysine  (cytosol)

125. Metabolism (Formation/Degradation) of ProCys
   H2O + Prolyl-Cysteine <=> cysteine + proline  (cytosol)

126. Metabolism (Formation/Degradation) of TyrCysGly
   2 H2O + Tyrosyl-Cysteinyl-Glycine <=> cysteine + glycine + tyrosine  (cytosol)

127. Metabolism (Formation/Degradation) of TyrCysThr
   2 H2O + Tyrosyl-Cysteinyl-Threonine <=> cysteine + threonine + tyrosine  (cytosol)

128. Metabolism (Formation/Degradation) of GluThr
   H2O + Glutamyl-Threonine <=> glutamate + threonine  (cytosol)

129. Metabolism (Formation/Degradation) of GlnProGlu
   2 H2O + Glutaminyl-Prolyl-Glutamate <=> glutamate + glutamine + proline  (cytosol)

130. Metabolism (Formation/Degradation) of GlnTrpGlu
   2 H2O + Glutaminyl-Tryptophanyl-Glutamate <=> glutamate + glutamine + tryptophan  (cytosol)

131. Metabolism (Formation/Degradation) of GluGlu
   H2O + Glutamyl-Glutamate <=> 2 glutamate  (cytosol)

132. Metabolism (Formation/Degradation) of GluIleLys
   2 H2O + Glutamyl-Isoleucyl-Lysine <=> glutamate + isoleucine + lysine  (cytosol)

133. Metabolism (Formation/Degradation) of GluLeu
   H2O + Glutamyl-Leucine <=> glutamate + leucine  (cytosol)

134. Metabolism (Formation/Degradation) of GluMet
   H2O + Glutamyl-Methionine <=> glutamate + methionine  (cytosol)

135. Metabolism (Formation/Degradation) of GluMetHis
   2 H2O + Glutamyl-Methioninyl-Histidine <=> glutamate + histidine + methionine  (cytosol)

136. Metabolism (Formation/Degradation) of GluThrLys
   2 H2O + Glutamyl-Threonyl-Lysine <=> glutamate + lysine + threonine  (cytosol)

137. Metabolism (Formation/Degradation) of HisGlu
   H2O + Histidyl-Glutamate <=> glutamate + histidine  (cytosol)

138. Metabolism (Formation/Degradation) of HisGluGln
   2 H2O + Histidyl-Glutamyl-Glutamine <=> glutamate + glutamine + histidine  (cytosol)

139. Metabolism (Formation/Degradation) of HisLysGlu
   2 H2O + Histidyl-Lysyl-Glutamate <=> glutamate + histidine + lysine  (cytosol)

140. Metabolism (Formation/Degradation) of IleGlnGlu
   2 H2O + Isolecyl-Glutaminyl-Glutamate <=> glutamate + glutamine + isoleucine  (cytosol)

141. Metabolism (Formation/Degradation) of LysGluGlu
   2 H2O + Lysyl-Glutamyl-Glutamate <=> 2 glutamate + lysine  (cytosol)

142. Metabolism (Formation/Degradation) of ProGluLys
   2 H2O + Prolyl-Glutamatsyl-Lysine <=> glutamate + lysine + proline  (cytosol)

143. Metabolism (Formation/Degradation) of SerGlyGlu
   2 H2O + Seryl-Glycyl-Glutamate <=> glutamate + glycine + serine  (cytosol)

144. Metabolism (Formation/Degradation) of ThrGlnGlu
   2 H2O + Threonyl-Glutaminyl-Glutamate <=> glutamate + glutamine + threonine  (cytosol)

145. Metabolism (Formation/Degradation) of TrpGluGly
   2 H2O + Tryptophanyl-Glutamyl-Glycine <=> glutamate + glycine + tryptophan  (cytosol)

146. Metabolism (Formation/Degradation) of TrpGluLeu
   2 H2O + Tryptophanyl-Glutamyl-Leucine <=> glutamate + leucine + tryptophan  (cytosol)

147. Metabolism (Formation/Degradation) of TrpGluPro
   2 H2O + Tryptophanyl-Glutamyl-Proline <=> glutamate + proline + tryptophan  (cytosol)

148. Metabolism (Formation/Degradation) of TrpGlutyr
   2 H2O + Tryptophanyl-Glutamyl-Tyrosine <=> glutamate + tryptophan + tyrosine  (cytosol)

149. Metabolism (Formation/Degradation) of TrpThrGlu
   2 H2O + Tryptophanyl-Threonyl-Glutamate <=> glutamate + threonine + tryptophan  (cytosol)

150. Metabolism (Formation/Degradation) of TyrGlu
   H2O + Tyrosyl-Glutamate <=> glutamate + tyrosine  (cytosol)

151. Metabolism (Formation/Degradation) of GlntyrLeu
   2 H2O + Glutaminyl-Tyrosyl-Leucine <=> glutamine + leucine + tyrosine  (cytosol)

152. Metabolism (Formation/Degradation) of GlnHisHis
   2 H2O + Glutaminyl-Histidyl-Histidine <=> glutamine + 2 histidine  (cytosol)

153. Metabolism (Formation/Degradation) of GlnHisLys
   2 H2O + Glutaminyl-Histidyl-Lysine <=> glutamine + histidine + lysine  (cytosol)

154. Metabolism (Formation/Degradation) of GlnLysLys
   2 H2O + Glutaminyl-Lysyl-Lysine <=> glutamine + 2 lysine  (cytosol)

155. Metabolism (Formation/Degradation) of GlnLysTrp
   2 H2O + Glutaminyl-Lysyl-Tryptophan <=> glutamine + lysine + tryptophan  (cytosol)

156. Metabolism (Formation/Degradation) of HisMetGln
   2 H2O + Histidyl-Methionyl-Glutamine <=> glutamine + histidine + methionine  (cytosol)

157. Metabolism (Formation/Degradation) of LysGlnPhe
   2 H2O + Lysyl-Glutaminyl-Phenylalanine <=> glutamine + lysine + phenylalanine  (cytosol)

158. Metabolism (Formation/Degradation) of MetGlntyr
   2 H2O + Methionyl-Glutaminyl-Tyrosine <=> glutamine + methionine + tyrosine  (cytosol)

159. Metabolism (Formation/Degradation) of PheGlnPhe
   2 H2O + Phenylalanyl-Glutaminyl-Phenylalanine <=> glutamine + 2 phenylalanine  (cytosol)

160. Metabolism (Formation/Degradation) of PhetyrGln
   2 H2O + Phenylalanyl-Tyrosinyl-Glutamine <=> glutamine + phenylalanine + tyrosine  (cytosol)

161. Metabolism (Formation/Degradation) of ProGlnPro
   2 H2O + Prolyl-Glutaminyl-Proline <=> glutamine + 2 proline  (cytosol)

162. Metabolism (Formation/Degradation) of ProValGln
   2 H2O + Prolyl-Valyl-Glutamine <=> glutamine + proline + valine  (cytosol)

163. Metabolism (Formation/Degradation) of ThrGlntyr
   2 H2O + Threonyl-Glutaminyl-Tyrosine <=> glutamine + threonine + tyrosine  (cytosol)

164. Metabolism (Formation/Degradation) of TrpGlnGln
   2 H2O + Tryptophanyl-Glutaminyl-Glutamine <=> 2 glutamine + tryptophan  (cytosol)

165. Metabolism (Formation/Degradation) of TrptyrGln
   2 H2O + Tryptophanyl-Tyrosyl-Glutamine <=> glutamine + tryptophan + tyrosine  (cytosol)

166. Metabolism (Formation/Degradation) of HisTrpHis
   2 H2O + Histidyl-Tryptophanyl-Histidine <=> 2 histidine + tryptophan  (cytosol)

167. Metabolism (Formation/Degradation) of GlyValHis
   2 H2O + Glycyl-Valyl-Histidine <=> glycine + histidine + valine  (cytosol)

168. Metabolism (Formation/Degradation) of GlyLysPhe
   2 H2O + Glycyl-Lysyl-Phenylalanine <=> glycine + lysine + phenylalanine  (cytosol)

169. Metabolism (Formation/Degradation) of GlytyrLys
   2 H2O + Glycyl-Tyrosyl-Lysine <=> glycine + lysine + tyrosine  (cytosol)

170. Metabolism (Formation/Degradation) of HisGlyLys
   2 H2O + Histidyl-Lysyl-Lysine <=> glycine + histidine + lysine  (cytosol)

171. Metabolism (Formation/Degradation) of TrpGlyVal
   2 H2O + Tryptophanyl-Glycyl-Valine <=> glycine + tryptophan + valine  (cytosol)

172. Metabolism (Formation/Degradation) of IleTrptyr
   2 H2O + Isolecyl-Tryptophanyl-Tyrosine <=> isoleucine + tryptophan + tyrosine  (cytosol)

173. Metabolism (Formation/Degradation) of HisLysIle
   2 H2O + Histidyl-Lysyl-Isoleucine <=> histidine + isoleucine + lysine  (cytosol)

174. Metabolism (Formation/Degradation) of HisHisLys
   2 H2O + Histidyl-Histidyl-Lysine <=> 2 histidine + lysine  (cytosol)

175. Metabolism (Formation/Degradation) of HisLysThr
   2 H2O + Histidyl-Lysyl-Threonine <=> histidine + lysine + threonine  (cytosol)

176. Metabolism (Formation/Degradation) of HisLysVal
   2 H2O + Histidyl-Lysyl-Valine <=> histidine + lysine + valine  (cytosol)

177. Metabolism (Formation/Degradation) of HisMet
   H2O + Histidyl-Methionine <=> histidine + methionine  (cytosol)

178. Metabolism (Formation/Degradation) of HisProLys
   2 H2O + Histidyl-Prolyl-Lysine <=> histidine + lysine + proline  (cytosol)

179. Metabolism (Formation/Degradation) of MetHisLys
   2 H2O + Methionyl-Histidyl-Lysine <=> histidine + lysine + methionine  (cytosol)

180. Metabolism (Formation/Degradation) of PheLeuHis
   2 H2O + Phenylalanyl-Leucyl-Histidine <=> histidine + leucine + phenylalanine  (cytosol)

181. Metabolism (Formation/Degradation) of ProHis
   H2O + Prolyl-Histidine <=> histidine + proline  (cytosol)

182. Metabolism (Formation/Degradation) of ProHistyr
   2 H2O + Prolyl-Histidyl-Tyrosine <=> H+ + histidine + proline + tyrosine  (cytosol)

183. Metabolism (Formation/Degradation) of SerLysHis
   2 H2O + Seryl-Lysyl-Histidine <=> histidine + lysine + serine  (cytosol)

184. Metabolism (Formation/Degradation) of SerTrpHis
   2 H2O + Seryl-Tryptophanyl-Histidine <=> histidine + serine + tryptophan  (cytosol)

185. Metabolism (Formation/Degradation) of ThrHisHis
   2 H2O + Threonyl-Histidinyl-Histidine <=> 2 histidine + threonine  (cytosol)

186. Metabolism (Formation/Degradation) of TrpHisMet
   2 H2O + Tryptophanyl-Histidyl-Methionine <=> histidine + methionine + tryptophan  (cytosol)

187. Metabolism (Formation/Degradation) of MetMetIle
   2 H2O + Methionyl-Methionyl-Isoleucine <=> isoleucine + 2 methionine  (cytosol)

188. Metabolism (Formation/Degradation) of IleProLys
   2 H2O + Isolecyl-Prolyl-Lysine <=> isoleucine + lysine + proline  (cytosol)

189. Metabolism (Formation/Degradation) of LysPheIle
   2 H2O + Lysyl-Phenylalanyl-Isoleucine <=> isoleucine + lysine + phenylalanine  (cytosol)

190. Metabolism (Formation/Degradation) of LystyrIle
   2 H2O + Lysyl-Tyrosyl-Isoleucine <=> isoleucine + lysine + tyrosine  (cytosol)

191. Metabolism (Formation/Degradation) of TrpIleLys
   2 H2O + Tryptophanyl-Isoleucyl-Lysine <=> isoleucine + lysine + tryptophan  (cytosol)

192. Metabolism (Formation/Degradation) of TrpIleTrp
   2 H2O + Tryptophanyl-Isoleucyl-Tryptophan <=> isoleucine + 2 tryptophan  (cytosol)

193. Metabolism (Formation/Degradation) of TrpThrIle
   2 H2O + Tryptophanyl-Threonyl-Isoleucine <=> isoleucine + threonine + tryptophan  (cytosol)

194. Metabolism (Formation/Degradation) of PhePheThr
   2 H2O + Phenylalanyl-Phenylalaninyl-Threonine <=> 2 phenylalanine + threonine  (cytosol)

195. Metabolism (Formation/Degradation) of LysValPhe
   2 H2O + Lysyl-Valyl-Phenylalanine <=> lysine + phenylalanine + valine  (cytosol)

196. Metabolism (Formation/Degradation) of LysLysLys
   2 H2O + Lysyl-Lysyl-Lysine <=> 3 lysine  (cytosol)

197. Metabolism (Formation/Degradation) of LysValTrp
   2 H2O + Lysyl-Valyl-Tryptophan <=> lysine + tryptophan + valine  (cytosol)

198. Metabolism (Formation/Degradation) of PheLysPro
   2 H2O + Phenylalanyl-Lysyl-Proline <=> lysine + phenylalanine + proline  (cytosol)

199. Metabolism (Formation/Degradation) of PheThrLys
   2 H2O + Phenylalanyl-Threonyl-Lysine <=> lysine + phenylalanine + threonine  (cytosol)

200. Metabolism (Formation/Degradation) of PhetyrLys
   2 H2O + Phenylalanyl-Tyrosinyl-Lysine <=> lysine + phenylalanine + tyrosine  (cytosol)

201. Metabolism (Formation/Degradation) of ProLysPro
   2 H2O + Prolyl-Lysyl-Proline <=> lysine + 2 proline  (cytosol)

202. Metabolism (Formation/Degradation) of ProTrpLys
   2 H2O + Prolyl-Tryptophanyl-Lysine <=> lysine + proline + tryptophan  (cytosol)

203. Metabolism (Formation/Degradation) of SerPheLys
   2 H2O + Seryl-Phenylalanyl-Lysine <=> lysine + phenylalanine + serine  (cytosol)

204. Metabolism (Formation/Degradation) of TrpLys
   H2O + Tryptophanyl-Lysine <=> lysine + tryptophan  (cytosol)

205. Metabolism (Formation/Degradation) of ValLystyr
   2 H2O + Valyl-Lysyl-Tyrosine <=> lysine + tyrosine + valine  (cytosol)

206. Metabolism (Formation/Degradation) of Leutyrtyr
   2 H2O + Leucyl-Tyrosyl-Tyrosine <=> leucine + 2 tyrosine  (cytosol)

207. Metabolism (Formation/Degradation) of LeuLeuTrp
   2 H2O + Leucyl-Leucyl-Tryptophan <=> 2 leucine + tryptophan  (cytosol)

208. Metabolism (Formation/Degradation) of LeuPro
   H2O + Leucyl-Proline <=> leucine + proline  (cytosol)

209. Metabolism (Formation/Degradation) of LeuSerTrp
   2 H2O + Leucyl-Seryl-Tryptophan <=> leucine + serine + tryptophan  (cytosol)

210. Metabolism (Formation/Degradation) of LeuTrp
   H2O + Leucyl-Tryptophan <=> leucine + tryptophan  (cytosol)

211. Metabolism (Formation/Degradation) of LeuVal
   H2O + Leucyl-Valine <=> leucine + valine  (cytosol)

212. Metabolism (Formation/Degradation) of PheLeu
   H2O + Phenylalanyl-Leucine <=> leucine + phenylalanine  (cytosol)

213. Metabolism (Formation/Degradation) of PheTrpLeu
   2 H2O + Phenylalanyl-Tryptophanyl-Leucine <=> leucine + phenylalanine + tryptophan  (cytosol)

214. Metabolism (Formation/Degradation) of TrpLeuVal
   2 H2O + Tryptophanyl-Leucyl-Valine <=> leucine + tryptophan + valine  (cytosol)

215. Metabolism (Formation/Degradation) of TrpProLeu
   2 H2O + Tryptophanyl-Prolyl-Leucine <=> leucine + proline + tryptophan  (cytosol)

216. Metabolism (Formation/Degradation) of ValLeuPhe
   2 H2O + Valyl-Leucyl-Phenylalanine <=> leucine + phenylalanine + valine  (cytosol)

217. Metabolism (Formation/Degradation) of MetTrpPhe
   2 H2O + Methionyl-Tryptophanyl-Phenylalanine <=> methionine + phenylalanine + tryptophan  (cytosol)

218. Metabolism (Formation/Degradation) of ThrtyrMet
   2 H2O + Threonyl-Tyrosyl-Methionine <=> methionine + threonine + tyrosine  (cytosol)

219. Metabolism (Formation/Degradation) of TrpMetVal
   2 H2O + Tryptophanyl-Methionyl-Valine <=> methionine + tryptophan + valine  (cytosol)

220. Metabolism (Formation/Degradation) of TyrValMet
   2 H2O + Tyrosyl-Valyl-Methionine <=> methionine + tyrosine + valine  (cytosol)

221. Metabolism (Formation/Degradation) of Phetyr
   H2O + Phenylalanyl-Tyrosine <=> phenylalanine + tyrosine  (cytosol)

222. Metabolism (Formation/Degradation) of PhePhe
   H2O + Phenylalanyl-Phenylalanine <=> 2 phenylalanine  (cytosol)

223. Metabolism (Formation/Degradation) of PheSerTrp
   2 H2O + Phenylalanyl-Seryl-Tryptophan <=> phenylalanine + serine + tryptophan  (cytosol)

224. Metabolism (Formation/Degradation) of ProPhe
   H2O + Prolyl-Phenylalanine <=> phenylalanine + proline  (cytosol)

225. Metabolism (Formation/Degradation) of TrpPhe
   H2O + Tryptophanyl-Phenylalanine <=> phenylalanine + tryptophan  (cytosol)

226. Metabolism (Formation/Degradation) of TyrPhetyr
   2 H2O + Tyrosyl-Phenylalanyl-Tyrosine <=> phenylalanine + 2 tyrosine  (cytosol)

227. Metabolism (Formation/Degradation) of TyrTrpPhe
   2 H2O + Tyrosyl-Tryptophanyl-Phenylalanine <=> phenylalanine + tryptophan + tyrosine  (cytosol)

228. Metabolism (Formation/Degradation) of ValTrpPhe
   2 H2O + Valyl-Tryptophanyl-Phenylalanine <=> phenylalanine + tryptophan + valine  (cytosol)

229. Metabolism (Formation/Degradation) of ProTrpThr
   2 H2O + Prolyl-Tryptophanyl-Threonine <=> proline + threonine + tryptophan  (cytosol)

230. Metabolism (Formation/Degradation) of ProProPro
   2 H2O + Prolyl-Prolyl-Proline <=> 3 proline  (cytosol)

231. Metabolism (Formation/Degradation) of TrpProVal
   2 H2O + Tryptophanyl-Prolyl-Valine <=> proline + tryptophan + valine  (cytosol)

232. Metabolism (Formation/Degradation) of ValProTrp
   2 H2O + Valyl-Prolyl-Tryptophan <=> proline + tryptophan + valine  (cytosol)

233. Metabolism (Formation/Degradation) of TrpGlyLeu
   tryptophan + Glycylleucine <=> H2O + Tryptophanyl-Glycyl-Leucine  (cytosol)

234. Metabolism (Formation/Degradation) of TrpGlyPhe
   tryptophan + Glycyl-Phenylalanine <=> H2O + Tryptophanyl-Glycyl-Phenylalanine  (cytosol)

235. Metabolism (Formation/Degradation) of TrpProGly
   tryptophan + L-Prolinylglycine <=> H+ + H2O + Tryptophanyl-Prolyl-Glycine  (cytosol)

236. Metabolism (Formation/Degradation) of TrpSertyr
   2 H2O + Tryptophanyl-Seryl-Tyrosine <=> serine + tryptophan + tyrosine  (cytosol)

237. Metabolism (Formation/Degradation) of TrpThrtyr
   2 H2O + Tryptophanyl-Threonyl-Tyrosine <=> threonine + tryptophan + tyrosine  (cytosol)

238. Metabolism (Formation/Degradation) of TyrThr
   H2O + Tyrosyl-Threonine <=> threonine + tyrosine  (cytosol)

239. Metabolism (Formation/Degradation) of Trptyrtyr
   2 H2O + Tryptophanyl-Tyrosyl-Tyrosine <=> tryptophan + 2 tyrosine  (cytosol)

240. Metabolism (Formation/Degradation) of ValTrpVal
   2 H2O + Valyl-Tryptophanyl-Valine <=> tryptophan + 2 valine  (cytosol)

241. Metabolism (Formation/Degradation) of ValVal
   H2O + Valyl-Valine <=> 2 valine  (cytosol)

242. Metabolism (Formation/Degradation) of Tyrtyr
   H2O + Tyrosyl-Tyrosine <=> 2 tyrosine  (cytosol)

Subsystem: Peptide metabolism